Pathway: Valine, leucine and isoleucine biosynthesis - Deinococcus wulumuqiensis
KEGG pathway dwu00290
Organism: Deinococcus wulumuqiensis (Prokaryotes > Bacteria > Deinococcota > Deinococcus)
The steps and any description are KEGG's general ones. This genome's genes are matched to them by orthology.
Class: Metabolism > Amino acid metabolism

Leucine biosynthesis, 2-oxoisovalerate => 2-oxoisocaproate (module M00432, complete in this genome)
1) 3-Methyl-2-oxobutanoic acid + Acetyl-CoA => alpha-Isopropylmalate. alpha-Isopropylmalate + CoA <=> Acetyl-CoA + 3-Methyl-2-oxobutanoic acid + H2O (R01213, EC 2.3.3.13). Catalysed by 2-isopropylmalate synthase: DVJ83_03635.
2) alpha-Isopropylmalate <=> (2R,3S)-3-Isopropylmalate. alpha-Isopropylmalate <=> 2-Isopropylmaleate + H2O (R03968, EC 4.2.1.33). Catalysed by 3-isopropylmalate/(R)-2-methylmalate dehydratase large subunit: DVJ83_02445; 3-isopropylmalate/(R)-2-methylmalate dehydratase small subunit: DVJ83_02425. Then: (2R,3S)-3-Isopropylmalate <=> 2-Isopropylmaleate + H2O (R04001, EC 4.2.1.33). Catalysed by 3-isopropylmalate/(R)-2-methylmalate dehydratase large subunit: DVJ83_02445; 3-isopropylmalate/(R)-2-methylmalate dehydratase small subunit: DVJ83_02425.
3) (2R,3S)-3-Isopropylmalate => 4-Methyl-2-oxopentanoate. (2R,3S)-3-Isopropylmalate + NAD+ <=> (2S)-2-Isopropyl-3-oxosuccinate + NADH + H+ (R04426, EC 1.1.1.85). Catalysed by 3-isopropylmalate dehydrogenase: leuB (DVJ83_02420). Then: 4-Methyl-2-oxopentanoate + CO2 <=> (2S)-2-Isopropyl-3-oxosuccinate (R01652). Non-enzymatic.

Valine/isoleucine biosynthesis, pyruvate => valine / 2-oxobutanoate => isoleucine (module M00019, partly present)
1) Pyruvate => (S)-2-Acetolactate. (S)-2-Acetolactate + CO2 <=> 2 Pyruvate (R00226, EC 2.2.1.6). Catalysed by acetolactate synthase I/II/III large subunit: ilvB (DVJ83_03465).
2) (S)-2-Acetolactate <=> 3-Hydroxy-3-methyl-2-oxobutanoic acid (R05071, EC 1.1.1.86). Catalysed by ketol-acid reductoisomerase: DVJ83_03450.
3) 3-Hydroxy-3-methyl-2-oxobutanoic acid <=> (R)-2,3-Dihydroxy-3-methylbutanoate. (R)-2,3-Dihydroxy-3-methylbutanoate + NADP+ <=> 3-Hydroxy-3-methyl-2-oxobutanoic acid + NADPH + H+ (R04440, EC 1.1.1.86). Catalysed by ketol-acid reductoisomerase: DVJ83_03450.
- Alternative to steps 2-3: (S)-2-Acetolactate => (R)-2,3-Dihydroxy-3-methylbutanoate. (R)-2,3-Dihydroxy-3-methylbutanoate + NADP+ <=> (S)-2-Acetolactate + NADPH + H+ (R04439, EC 1.1.1.86). Catalysed by ketol-acid reductoisomerase: DVJ83_03450.
4) (R)-2,3-Dihydroxy-3-methylbutanoate => 3-Methyl-2-oxobutanoic acid. (R)-2,3-Dihydroxy-3-methylbutanoate <=> 3-Methyl-2-oxobutanoic acid + H2O (R04441, EC 4.2.1.9). Catalysed by dihydroxy-acid dehydratase: DVJ83_05465.
5) 3-Methyl-2-oxobutanoic acid => L-Valine. L-Valine + 2-Oxoglutarate <=> 3-Methyl-2-oxobutanoic acid + L-Glutamate (R01214, EC 2.6.1.42). Catalysed by branched-chain amino acid aminotransferase: DVJ83_05695.
6) New starting compound: 2-Oxobutanoate => (S)-2-Aceto-2-hydroxybutanoate. Pyruvate + 2-Oxobutanoate <=> (S)-2-Aceto-2-hydroxybutanoate + CO2 (R08648, EC 2.2.1.6). Catalysed by acetolactate synthase I/II/III large subunit: ilvB.
7) (S)-2-Aceto-2-hydroxybutanoate <=> (R)-3-Hydroxy-3-methyl-2-oxopentanoate (R05069, EC 1.1.1.86). Catalysed by ketol-acid reductoisomerase: DVJ83_03450.
8) (R)-3-Hydroxy-3-methyl-2-oxopentanoate <=> (R)-2,3-Dihydroxy-3-methylpentanoate. (R)-2,3-Dihydroxy-3-methylpentanoate + NADP+ <=> (R)-3-Hydroxy-3-methyl-2-oxopentanoate + NADPH + H+ (R05068, EC 1.1.1.86). Catalysed by ketol-acid reductoisomerase: DVJ83_03450.
9) (R)-2,3-Dihydroxy-3-methylpentanoate => (S)-3-Methyl-2-oxopentanoic acid. (R)-2,3-Dihydroxy-3-methylpentanoate <=> (S)-3-Methyl-2-oxopentanoic acid + H2O (R05070, EC 4.2.1.9). Catalysed by dihydroxy-acid dehydratase: DVJ83_05465.
10) (S)-3-Methyl-2-oxopentanoic acid => L-Isoleucine. L-Isoleucine + 2-Oxoglutarate <=> (S)-3-Methyl-2-oxopentanoic acid + L-Glutamate (R02199, EC 2.6.1.42). Catalysed by branched-chain amino acid aminotransferase: DVJ83_05695.

Isoleucine biosynthesis, pyruvate => 2-oxobutanoate (module M00535, partly present)
1) Pyruvate => (R)-2-Methylmalate. Reaction R07399. No gene is listed for this step.
2) (R)-2-Methylmalate => 2-Methylmaleate. (R)-2-Methylmalate <=> 2-Methylmaleate + H2O (R03896, EC 4.2.1.35). Catalysed by 3-isopropylmalate/(R)-2-methylmalate dehydratase large subunit: DVJ83_02445; 3-isopropylmalate/(R)-2-methylmalate dehydratase small subunit: DVJ83_02425.
3) 2-Methylmaleate => D-erythro-3-Methylmalate. 2-Methylmaleate + H2O <=> D-erythro-3-Methylmalate (R03898, EC 4.2.1.35). Catalysed by 3-isopropylmalate/(R)-2-methylmalate dehydratase large subunit: DVJ83_02445; 3-isopropylmalate/(R)-2-methylmalate dehydratase small subunit: DVJ83_02425.
4) D-erythro-3-Methylmalate => 2-Oxobutanoate. 2-Oxobutanoate + CO2 + NADH + H+ <=> D-erythro-3-Methylmalate + NAD+ (R00994, EC 1.1.1.85). Catalysed by 3-isopropylmalate dehydrogenase: leuB.

Further reactions
- L-Threonine => 2-Oxobutanoate. L-Threonine <=> 2-Oxobutanoate + Ammonia (R00996, EC 4.3.1.19). Catalysed by threonine dehydratase: ilvA (DVJ83_08425).
- 3-Methyl-2-oxobutanoic acid => L-Valine. L-Valine + H2O + NAD+ <=> 3-Methyl-2-oxobutanoic acid + Ammonia + NADH + H+ (R01434, EC 1.4.1.9). Catalysed by leucine dehydrogenase: DVJ83_12170.
- (S)-3-Methyl-2-oxopentanoic acid => L-Isoleucine. L-Isoleucine + NAD+ + H2O <=> (S)-3-Methyl-2-oxopentanoic acid + Ammonia + NADH + H+ (R02196, EC 1.4.1.9). Catalysed by leucine dehydrogenase: DVJ83_12170.
- L-Leucine <=> 4-Methyl-2-oxopentanoate. L-Leucine + H2O + NAD+ <=> 4-Methyl-2-oxopentanoate + Ammonia + NADH + H+ (R01088, EC 1.4.1.9). Catalysed by leucine dehydrogenase: DVJ83_12170.
- L-Leucine <=> 4-Methyl-2-oxopentanoate. L-Leucine + 2-Oxoglutarate <=> 4-Methyl-2-oxopentanoate + L-Glutamate (R01090, EC 2.6.1.42). Catalysed by branched-chain amino acid aminotransferase: DVJ83_05695.

Modules complete in this genome
- Leucine biosynthesis, 2-oxoisovalerate => 2-oxoisocaproate (M00432)
